DTDP-L-rhamnose biosynthesis in Marinilactibacillus piezotolerans

Class: Carbohydrate biosynthesis. Proteins placed by automatic annotation (unreviewed entries).

Other members. Genes: SAMN04488569_102033 (A0A1I3YA28)
